Pathway: Sphingolipid metabolism - Corynebacterium pseudotuberculosis Ft_2193/67
KEGG pathway cpsf00600
Organism: Corynebacterium pseudotuberculosis Ft_2193/67 (Prokaryotes > Bacteria > Actinomycetota > Corynebacterium)
Projected from a reference pathway through KEGG orthologs, so not all of it need apply to this organism.
Class: Metabolism > Lipid metabolism

[Reactions]
* GM4 => Galactosylceramide. Galactosylceramide + N-Acetylneuraminate <=> GM4 + H2O (R04018, EC 3.2.1.18). Catalysed by sialidase-1: CPTC_00270.
* GM3 => Lactosylceramide. Lactosylceramide + N-Acetylneuraminate <=> GM3 + H2O (R03491, EC 3.2.1.18). Catalysed by sialidase-1: CPTC_00270.
